Propanoate metabolism - Pseudomonas lundensis
KEGG pathway plq00640
Organism: Pseudomonas lundensis (Prokaryotes > Bacteria > other Gammaproteobacteria > Pseudomonas)
Genes are placed on KEGG's reference pathway by orthology. The organism may not use every step.
Class: Metabolism > Carbohydrate metabolism

Methylcitrate cycle (module M00982, complete in this genome):
1) Oxaloacetate + Propanoyl-CoA <=> 2-Methylcitrate. 2-Methylcitrate + CoA <=> Propanoyl-CoA + Oxaloacetate + H2O (R00931, EC 2.3.3.5). Catalysed by 2-methylcitrate synthase: AA042_03760.
2) 2-Methylcitrate => 2-Methyl-trans-aconitate. 2-Methylcitrate <=> 2-Methyl-trans-aconitate + H2O (R11263, EC 4.2.1.117). Catalysed by 2-methylcitrate dehydratase (2-methyl-trans-aconitate forming): AA042_03755.
3) 2-Methyl-trans-aconitate <=> (Z)-But-2-ene-1,2,3-tricarboxylate (R11264, EC 5.3.3.-). Catalysed by 2-methylaconitate isomerase: AA042_03750.
* Alternative to steps 2-3: 2-Methylcitrate => (Z)-But-2-ene-1,2,3-tricarboxylate. 2-Methylcitrate <=> (Z)-But-2-ene-1,2,3-tricarboxylate + H2O (R04424, EC 4.2.1.79). Catalysed by 2-methylcitrate dehydratase: AA042_03745.
4) (Z)-But-2-ene-1,2,3-tricarboxylate <=> (2S,3R)-3-Hydroxybutane-1,2,3-tricarboxylate. (2S,3R)-3-Hydroxybutane-1,2,3-tricarboxylate <=> (Z)-But-2-ene-1,2,3-tricarboxylate + H2O (R04425, EC 4.2.1.99). Catalysed by aconitate hydratase 2 / 2-methylisocitrate dehydratase: AA042_17125.
5) (2S,3R)-3-Hydroxybutane-1,2,3-tricarboxylate <=> Succinate. (2S,3R)-3-Hydroxybutane-1,2,3-tricarboxylate <=> Pyruvate + Succinate (R00409, EC 4.1.3.30). Catalysed by methylisocitrate lyase: AA042_03765.
6) Succinate => Fumarate. Quinone + Succinate <=> Hydroquinone + Fumarate (R02164, EC 1.3.5.1). Catalysed by succinate dehydrogenase flavoprotein subunit: AA042_02300; succinate dehydrogenase iron-sulfur subunit: AA042_02295; succinate dehydrogenase cytochrome b subunit: AA042_02310; succinate dehydrogenase membrane anchor subunit: AA042_02305.
7) Fumarate => (S)-Malate. (S)-Malate <=> Fumarate + H2O (R01082, EC 4.2.1.2). Catalysed by fumarate hydratase, class I: AA042_16885; fumarate hydratase, class II: AA042_02000, aspA (AA042_14680).
8) (S)-Malate => Oxaloacetate. (S)-Malate + Quinone <=> Oxaloacetate + Hydroquinone (R00361, EC 1.1.5.4). Catalysed by malate dehydrogenase (quinone): AA042_05850, AA042_19115.

Further reactions:
* Propanoyl-CoA <=> Propenoyl-CoA. Electron-transferring flavoprotein + Propanoyl-CoA <=> Reduced electron-transferring flavoprotein + Propenoyl-CoA (R04432, EC 1.3.8.1). Catalysed by butyryl-CoA dehydrogenase: AA042_00275.
* Propenoyl-CoA <=> 3-Hydroxypropionyl-CoA. 3-Hydroxypropionyl-CoA <=> Propenoyl-CoA + H2O (R03045, EC 4.2.1.17). Catalysed by enoyl-CoA hydratase: AA042_00270; 3-hydroxyacyl-CoA dehydrogenase / enoyl-CoA hydratase / 3-hydroxybutyryl-CoA epimerase / enoyl-CoA isomerase: AA042_02990.
* 3-Oxopropanoate => Acetyl-CoA. 3-Oxopropanoate + CoA + NAD+ <=> Acetyl-CoA + CO2 + NADH + H+ (R00705, EC 1.2.1.18, 1.2.1.27). Catalysed by malonate-semialdehyde dehydrogenase (acetylating) / methylmalonate-semialdehyde dehydrogenase: AA042_00610, AA042_13470, AA042_13575.
* 3-Oxopropanoate => Acetyl-CoA. 3-Oxopropanoate + CoA + NADP+ <=> Acetyl-CoA + CO2 + NADPH + H+ (R00706, EC 1.2.1.18). Catalysed by malonate-semialdehyde dehydrogenase (acetylating) / methylmalonate-semialdehyde dehydrogenase: AA042_00610, AA042_13470, AA042_13575.
* Propanoyl-CoA <=> Propionyladenylate. Propionyladenylate + CoA <=> AMP + Propanoyl-CoA (R00926, EC 6.2.1.1). Catalysed by acetyl-CoA synthetase: AA042_00290, AA042_16460.
* Propionyladenylate <=> Propanoate. ATP + Propanoate <=> Diphosphate + Propionyladenylate (R01354, EC 6.2.1.1). Catalysed by acetyl-CoA synthetase: AA042_00290, AA042_16460.
* Thiamin diphosphate + 2-Oxobutanoate => 2-(alpha-Hydroxypropyl)thiamine diphosphate. 2-Oxobutanoate + Thiamin diphosphate <=> 2-(alpha-Hydroxypropyl)thiamine diphosphate + CO2 (R10996, EC 1.2.4.4). Catalysed by 2-oxoisovalerate dehydrogenase E1 component subunit alpha: AA042_01240; 2-oxoisovalerate dehydrogenase E1 component subunit beta: AA042_01245.
* 2-(alpha-Hydroxypropyl)thiamine diphosphate + Enzyme N6-(lipoyl)lysine <=> Enzyme N6-(S-propyldihydrolipoyl)lysine + Thiamin diphosphate (R10997, EC 1.2.4.4). Catalysed by 2-oxoisovalerate dehydrogenase E1 component subunit alpha: AA042_01240; 2-oxoisovalerate dehydrogenase E1 component subunit beta: AA042_01245.
* Enzyme N6-(dihydrolipoyl)lysine => Enzyme N6-(lipoyl)lysine. Enzyme N6-(dihydrolipoyl)lysine + NAD+ <=> Enzyme N6-(lipoyl)lysine + NADH + H+ (R07618, EC 1.8.1.4). Catalysed by dihydrolipoyl dehydrogenase: AA042_02280, AA042_01255.
* 3-Oxopropanoate <=> beta-Alanine. L-Alanine + 3-Oxopropanoate <=> Pyruvate + beta-Alanine (R00907, EC 2.6.1.18). Catalysed by beta-alanine--pyruvate transaminase: AA042_13465.
* beta-Alanine <=> 3-Oxopropanoate. beta-Alanine + 2-Oxoglutarate <=> 3-Oxopropanoate + L-Glutamate (R00908, EC 2.6.1.19). Catalysed by 4-aminobutyrate aminotransferase / (S)-3-amino-2-methylpropionate transaminase / 5-aminovalerate transaminase: AA042_04960.
* Acetyl-CoA => Malonyl-CoA. ATP + Acetyl-CoA + HCO3- <=> ADP + Orthophosphate + Malonyl-CoA (R00742, EC 6.4.1.2). Catalysed by acetyl-CoA carboxylase, biotin carboxylase subunit: AA042_13180; acetyl-CoA carboxylase carboxyl transferase subunit alpha: AA042_15870; acetyl-CoA carboxylase carboxyl transferase subunit beta: AA042_19435; acetyl-CoA carboxylase biotin carboxyl carrier protein: AA042_13185.
* (S)-Methylmalonate semialdehyde => Propanoyl-CoA. (S)-Methylmalonate semialdehyde + CoA + NAD+ <=> Propanoyl-CoA + CO2 + NADH + H+ (R00935, EC 1.2.1.27). Catalysed by malonate-semialdehyde dehydrogenase (acetylating) / methylmalonate-semialdehyde dehydrogenase: AA042_00610, AA042_13470, AA042_13575.
* Succinate <=> Succinyl-CoA. ATP + Succinate + CoA <=> ADP + Orthophosphate + Succinyl-CoA (R00405, EC 6.2.1.5). Catalysed by succinyl-CoA synthetase alpha subunit: AA042_02270; succinyl-CoA synthetase beta subunit: AA042_02275.
* Glycerone phosphate => Methylglyoxal. Glycerone phosphate <=> Methylglyoxal + Orthophosphate (R01016, EC 4.2.3.3). Catalysed by methylglyoxal synthase: AA042_16230.

Modules complete in this genome:
* Methylcitrate cycle (M00982)
